Isopentenyl diphosphate biosynthesis via mevalonate pathway in Trichinella murrelli

Class: Isoprenoid biosynthesis. Proteins placed by automatic annotation (unreviewed entries).

Sub-pathway: isopentenyl diphosphate from (R)-mevalonate
Step 1 of 3: mevalonate kinase (EC 2.7.1.36). Genes: MVK (T05_4192, A0A0V0TGT8)
  (R)-mevalonate + ATP = (R)-5-phosphomevalonate + ADP + H(+) [RHEA:17065]

Not placed at a step:
Member: phosphoglycerate mutase (2,3-diphosphoglycerate-dependent) (EC 5.4.2.11); phosphoglycerate mutase (2,3-diphosphoglycerate-independent) (EC 5.4.2.12). Genes: MVK (T05_4192, A0A0V0TGU2)
  (2R)-2-phosphoglycerate = (2R)-3-phosphoglycerate [RHEA:15901]
Other members. Genes: Pmvk (T05_9350, A0A0V0UGY4)
